# Amino acid metabolism > biosynthesis > aspartate family > aspartate-derived amino acids > isoleucine > ketol-acid reductoisomerase

Organism: Vaccinium macrocarpon
Source: MapMan bin assignment (PLAZA 5.0)

Genes assigned to this bin (2):
- vmacro06268
- vmacro12370

Identifier: 4.1.2.2.8.4
Parent bin: Amino acid metabolism > biosynthesis > aspartate family > aspartate-derived amino acids > isoleucine
